# Fanconi anemia pathway - Scheffersomyces stipitis
KEGG pathway pic03460
Organism: Scheffersomyces stipitis (Eukaryotes > Fungi > Ascomycetes > Pichiomycetes)
Projected from a reference pathway through KEGG orthologs, so not all of it need apply to this organism.
Class: Genetic Information Processing > Replication and repair

The Fanconi anemia pathway is required for the efficient repair of damaged DNA, especially interstrand cross-links (ICLs). DNA ICL is directly recognized by FANCM and associated proteins, that recruit the FA core complex. The FA core complex monoubiquitinates FANCD2 and FANCI. The monoubiquitinated FANCD2/FANCI becomes an active form and interacts with a series of DNA repair proteins and facilitates downstream repair pathways. Fanconi anemia is caused by mutations in one of at least 13 FA genes and is characterized by congenital growth abnormalities, bone marrow failure and cancer predisposition.

Interactions and regulation (reference wiring, genes placed by orthology):
Key: -> activation, -| inhibition, => induced expression, =| repressed expression, --- binding, -+- dissociation, ..> indirect effect, -/- lost interaction, ... state change.
the complex of SGS1 + PICST_46211 [NCE4] + TOP3 --- RFA1/PICST_47651 [RFA2]/PICST_63063 [RPA3]

Genes:
PICST_29171: conserved hypothetical protein [K11511]
PICST_64548: predicted protein [K11137]
PICST_53294: Hypothetical WD-40 repeat protein [K15361]
PICST_89086: predicted protein [K08734]
PICST_58454: predicted protein [K10858]
REV1 (PICST_28877): DNA repair protein [K03515; EC 2.7.7.-]
REV3 (PICST_42338): DNA polymerase zeta [K02350; EC 2.7.7.7]
PICST_35960: hypothetical protein [K03508; EC 2.7.7.7]
RAD30 (PICST_41858): DNA polymerase eta subunit [K03509; EC 2.7.7.7]
PICST_46211: predicted protein [K15364]
TOP3 (PICST_34564): DNA topoisomerase [K03165; EC 5.6.2.1]
SGS1 (PICST_47969): ATP-dependent DNA helicase [K10901; EC 5.6.2.4]
RFA1 (PICST_81646): DNA replication factor [K07466]
PICST_47651: predicted protein [K10739]
PICST_63063: predicted protein [K10740]
PICST_61121: endonuclease [K08991; EC 3.1.22.-]
PICST_47140: predicted protein [K10882; EC 3.1.22.-]
PICST_19389: predicted protein [K10848; EC 3.1.-.-]
PICST_60166: DNA repair protein [K10848; EC 3.1.-.-]
RAD10 (PICST_28360): ssDNA endonuclease and repair protein [K10849]
PICST_90954: predicted protein [K15078; EC 3.6.1.-]
PICST_28599: predicted protein [K15079]
